Organism: Pseudomonas deceptionensis. Proteins placed by automatic annotation (unreviewed entries).

Member: chorismate lyase (EC 4.1.3.40). Genes: ubiC (SAMN04489800_0998, A0A0J6G189)
  chorismate = 4-hydroxybenzoate + pyruvate [RHEA:16505]
Member: 4-hydroxybenzoate polyprenyltransferase (EC 2.5.1.39). Genes: ubiA (SAMN04489800_0999, A0A0J6GAZ0)
  all-trans-octaprenyl diphosphate + 4-hydroxybenzoate = 4-hydroxy-3-(all-trans-octaprenyl)benzoate + diphosphate [RHEA:27782]
Member: 2-methoxy-6-polyprenyl-1,4-benzoquinol methylase (EC 2.1.1.201); demethylmenaquinone methyltransferase (EC 2.1.1.163). Genes: ubiE (SAMN04489800_0523, A0A0J6GBE8)
  a 2-methoxy-6-(all-trans-polyprenyl)benzene-1,4-diol + S-adenosyl-L-methionine = a 5-methoxy-2-methyl-3-(all-trans-polyprenyl)benzene-1,4-diol + S-adenosyl-L-homocysteine + H(+) [RHEA:28286]
  a 2-demethylmenaquinol + S-adenosyl-L-methionine = a menaquinol + S-adenosyl-L-homocysteine + H(+) [RHEA:42640]
Member: 4-hydroxy-3-polyprenylbenzoate decarboxylase (EC 4.1.1.98). Genes: ubiD (SAMN04489800_0671, A0A0J6G483)
  a 4-hydroxy-3-(all-trans-polyprenyl)benzoate + H(+) = a 2-(all-trans-polyprenyl)phenol + CO2 [RHEA:41680]
Member: 3-demethylubiquinol 3-O-methyltransferase (EC 2.1.1.64); 2-polyprenyl-6-hydroxyphenol methylase (EC 2.1.1.222). Genes: ubiG (SAMN04489800_2422, A0A0J6GFL2)
  a 3-demethylubiquinol + S-adenosyl-L-methionine = a ubiquinol + S-adenosyl-L-homocysteine + H(+) [RHEA:44380]
  a 3-(all-trans-polyprenyl)benzene-1,2-diol + S-adenosyl-L-methionine = a 2-methoxy-6-(all-trans-polyprenyl)phenol + S-adenosyl-L-homocysteine + H(+) [RHEA:31411]
Member: 3-demethoxyubiquinol 3-hydroxylase (EC 1.14.99.60). Genes: coq7 (SAMN04489800_1291, A0A0J6G0C8)
  a 5-methoxy-2-methyl-3-(all-trans-polyprenyl)benzene-1,4-diol + AH2 + O2 = a 3-demethylubiquinol + A + H2O [RHEA:50908]
Other members. Genes: ubiK (SAMN04489800_0944, A0A0J6G1D9), SAMN04489800_0653 (A0A0J6G469), ubiJ (SAMN04489800_0524, A0A0J6GCL4), ubiB (SAMN04489800_0525, A0A0J6GDF9), SAMN04489800_0654 (A0A0J6J7A7)

Pathway: ubiquinone biosynthesis (cofactor biosynthesis) in Pseudomonas deceptionensis.
